Murein Biosynthesis in Paraliobacillus ryukyuensis Marseille P3391
Subsystem of EMBL GEMs Paraliobacillus ryukyuensis Marseille P3391, a genome-scale metabolic model of Paraliobacillus ryukyuensis Marseille P3391. It holds 9 reactions and 5 genes.
The model file names no subsystems; reactions are grouped by the subsystem or pathway that their identifiers have in BiGG, VMH, KEGG or MetaCyc, so a group may be only a fragment of its pathway.

- H2O + Two linked disacharide pentapeptide and tripeptide murein units (uncrosslinked, middle of chain) => D-Alanine + Two linked disacharide tetrapeptide and tripeptide murein units (uncrosslinked, middle of chain) in the periplasm. Murein D,D-carboxypeptidase (murein5p3p) (periplasm) (EC 3.4.16.4), encoded by WP_079710054.1.
- H2O + Two linked disacharide tetrapeptide and tripeptide murein units (uncrosslinked, middle of chain) => D-Alanine + Two linked disacharide tripeptide murein units (uncrosslinked, middle of chain) in the periplasm. Murein L,D-carboxypeptidase (murein4p3p) (periplasm) (EC 3.4.17.13), no gene assigned.
- 2 Undecaprenyl-diphospho-N-acetylmuramoyl-(N-acetylglucosamine)-L-ala-D-glu-meso-2,6-diaminopimeloyl-D-ala-D-ala [cytosol] => 2 H+ [cytosol] + 2 Undecaprenyl diphosphate [cytosol] + Two linked disacharide pentapeptide murein units (uncrosslinked, middle of chain) [periplasm]. Murein polymerizing transglycosylase, encoded by WP_079709358.1 or WP_079710562.1.
- Two linked disacharide pentapeptide murein units (uncrosslinked, middle of chain) => D-Alanine + Two disacharide linked murein units, pentapeptide crosslinked tetrapeptide (A2pm->D-ala) (middle of chain) in the periplasm. Murein crosslinking transpeptidase 1A:(A2pm->D-ala) (periplasm), encoded by WP_079708491.1 or WP_079710752.1.
- H2O + Two disacharide linked murein units, pentapeptide crosslinked tetrapeptide (A2pm->D-ala) (middle of chain) => D-Alanine + Two disacharide linked murein units, tetrapeptide corsslinked tetrapeptide (A2pm->D-ala) (middle of chain) in the periplasm. Murein D,D-carboxypeptidase (murein5px4p) (periplasm) (EC 3.4.16.4), encoded by WP_079710054.1.
- Two linked disacharide pentapeptide murein units (uncrosslinked, middle of chain) => D-Alanyl-D-alanine + Two disacharide linked murein units, pentapeptide corsslinked tripeptide (A2pm->A2pm) (middle of chain) in the periplasm. Murein crosslinking transpeptidase 1B:(A2pm->A2pm) (periplasm), encoded by WP_079710752.1.
- H2O + Two linked disacharide pentapeptide murein units (uncrosslinked, middle of chain) => D-Alanine + Two linked disacharide pentapeptide and tetrapeptide murein units (uncrosslinked, middle of chain) in the periplasm. Murein D,D-carboxypeptidase (murein5p5p) (periplasm) (EC 3.4.16.4), encoded by WP_079710054.1.
- H2O + Two linked disacharide pentapeptide and tetrapeptide murein units (uncrosslinked, middle of chain) => D-Alanine + Two linked disacharide tetrapeptide murein units (uncrosslinked, middle of chain) in the periplasm. Murein D,D-carboxypeptidase (murein5p4p) (periplasm) (EC 3.4.16.4), encoded by WP_079710054.1.
- H2O + Two linked disacharide tetrapeptide murein units (uncrosslinked, middle of chain) => D-Alanine + Two linked disacharide tetrapeptide and tripeptide murein units (uncrosslinked, middle of chain) in the periplasm. Murein L,D-carboxypeptidase (murein4p4p) (periplasm) (EC 3.4.17.13), no gene assigned.